Organism: Zea mays
Source: MapMan bin assignment (PLAZA 5.0)

Genes assigned to this bin (2):
- LOC100191855 (uncharacterized LOC100191855)
- LOC100284255 (pre-mRNA-splicing factor 19)

MapMan bin: RNA processing > pre-mRNA splicing > spliceosome-associated non-snRNP MOS4-associated complex (MAC) > core components > component MAC3
Identifier: 16.2.5.1.4
Parent bin: RNA processing > pre-mRNA splicing > spliceosome-associated non-snRNP MOS4-associated complex (MAC) > core components
